Organism: Ramlibacter henchirensis. Proteins placed by automatic annotation (unreviewed entries).

Sub-pathway: (S)-dihydroorotate from bicarbonate
Step 1 of 3: carbamoyl-phosphate synthase (glutamine-hydrolyzing) (EC 6.3.5.5); glutaminase (EC 3.5.1.2). Genes: carA (EZ313_22565, A0A4Z0BKP8)
  hydrogencarbonate + L-glutamine + 2 ATP + H2O = carbamoyl phosphate + L-glutamate + 2 ADP + phosphate + 2 H(+) [RHEA:18633]
  L-glutamine + H2O = L-glutamate + NH4(+) [RHEA:15889]
Step 1 of 3: carbamoyl-phosphate synthase (glutamine-hydrolyzing) (EC 6.3.5.5); carbamoyl-phosphate synthase (ammonia) (EC 6.3.4.16). Genes: carB (EZ313_22560, A0A4Z0BKM5)
  hydrogencarbonate + L-glutamine + 2 ATP + H2O = carbamoyl phosphate + L-glutamate + 2 ADP + phosphate + 2 H(+) [RHEA:18633]
  hydrogencarbonate + NH4(+) + 2 ATP = carbamoyl phosphate + 2 ADP + phosphate + 2 H(+) [RHEA:18029]
Step 2 of 3: aspartate carbamoyltransferase (EC 2.1.3.2). Genes: pyrB (EZ313_07470, A0A4Z0C4D8)
  carbamoyl phosphate + L-aspartate = N-carbamoyl-L-aspartate + phosphate + H(+) [RHEA:20013]
Step 3 of 3: dihydroorotase (EC 3.5.2.3). Genes: pyrC (EZ313_00875, A0A4Z0C2S4)
  (S)-dihydroorotate + H2O = N-carbamoyl-L-aspartate + H(+) [RHEA:24296]

Sub-pathway: orotate from (S)-dihydroorotate (quinone route)
Step 1 of 1: dihydroorotate dehydrogenase (quinone) (EC 1.3.5.2). Genes: pyrD (EZ313_19860, A0A4Z0BN24)
  (S)-dihydroorotate + a quinone = orotate + a quinol [RHEA:30187]

Sub-pathway: UMP from orotate
Step 1 of 2: orotate phosphoribosyltransferase (EC 2.4.2.10). Genes: pyrE (EZ313_10485, A0A4Z0C5S9)
  orotidine 5'-phosphate + diphosphate = orotate + 5-phospho-alpha-D-ribose 1-diphosphate [RHEA:10380]
Step 2 of 2: orotidine-5'-phosphate decarboxylase (EC 4.1.1.23). Genes: pyrF (EZ313_08645, A0A4Z0C995)
  orotidine 5'-phosphate + H(+) = UMP + CO2 [RHEA:11596]

Pathway: UMP biosynthesis via de novo pathway (pyrimidine metabolism) in Ramlibacter henchirensis.
